Biotin biosynthesis in Hoeflea sp. IMCC20628

Genome GCF_001011155.1 (Alphaproteobacteria); 5 of 8 orthologous groups present.

- UbiE, Ubiquinone/menaquinone biosynthesis C-methylase UbiE/MenG (COG2226): IMCC20628_RS01160 (WP_047028674.1, 210 aa), IMCC20628_RS04105 (WP_047029157.1, 337 aa), IMCC20628_RS05525 (WP_245307883.1, 287 aa), IMCC20628_RS06645 (WP_047029561.1, 217 aa), IMCC20628_RS16560 (WP_047031130.1, 389 aa), IMCC20628_RS19130 (WP_047031521.1, 258 aa), IMCC20628_RS21770 (WP_047031948.1, 348 aa), IMCC20628_RS22475 (WP_047032064.1, 251 aa), IMCC20628_RS22705 (WP_047032104.1, 294 aa)
- CypX, Cytochrome P450 (COG2124; EC 1.14.14.46): IMCC20628_RS02725 (WP_047028926.1, 769 aa), IMCC20628_RS11510 (WP_047030338.1, 403 aa), IMCC20628_RS20590 (WP_047031755.1, 464 aa)
- BioF, 7-keto-8-aminopelargonate synthetase (COG0156; EC 2.3.1.47): IMCC20628_RS10105 (WP_047030105.1, 405 aa)
- BioA, Adenosylmethionine-8-amino-7-oxononanoate aminotransferase (COG0161; EC 2.6.1.62): IMCC20628_RS02870 (WP_047032204.1, 442 aa), IMCC20628_RS05560 (WP_047029392.1, 464 aa), IMCC20628_RS07420 (WP_047032351.1, 449 aa), IMCC20628_RS10115 (WP_047030107.1, 462 aa), IMCC20628_RS13440 (WP_047030642.1, 441 aa), IMCC20628_RS15855 (WP_047032649.1, 457 aa), IMCC20628_RS16225 (WP_047031080.1, 459 aa), IMCC20628_RS20600 (WP_047031757.1, 460 aa)
- BirA2, Biotin-protein ligase (COG0340; EC 6.3.4.15): IMCC20628_RS08200 (WP_047029818.1, 246 aa), IMCC20628_RS16330 (WP_047031098.1, 244 aa)
Not found in this genome: BioW (COG1424), BioD (COG0132), BioB (COG0502)
